Organism: Brassica rapa
Source: MapMan bin assignment (PLAZA 5.0)

Genes assigned to this bin (6):
BraA01t00004Z, BraA03t11207Z, BraA03t11385Z, BraA06t27779Z, BraA09t41147Z, BraSC36t46085Z

MapMan bin: Enzyme classification > EC_3 hydrolases > EC_3.5 hydrolase acting on carbon-nitrogen bond, other than peptide bond
Identifier: 50.3.5
Parent bin: Enzyme classification > EC_3 hydrolases
